One carbon pool by folate - Providencia zhijiangensis
KEGG pathway pzj00670
Organism: Providencia zhijiangensis (Prokaryotes > Bacteria > Enterobacteria > Providencia)
Derived from the reference map by orthology, which does not show that the pathway is active here.
Only part of this genome's gene assignments is listed here.
Class: Metabolism > Metabolism of cofactors and vitamins

[Betaine biosynthesis, choline => betaine (module M00555, complete in this genome)]
(1) Choline => Betaine aldehyde. Choline + Acceptor <=> Betaine aldehyde + Reduced acceptor (R01025, EC 1.1.99.1). Catalysed by choline dehydrogenase: betA (QS795_006460).
(2) Betaine aldehyde => Betaine. Betaine aldehyde + NAD+ + H2O <=> Betaine + NADH + 2 H+ (R02565, EC 1.2.1.8). Catalysed by betaine-aldehyde dehydrogenase: betB (QS795_006455). Alternatively: Betaine aldehyde + NADP+ + H2O <=> Betaine + NADPH + 2 H+ (R02566, EC 1.2.1.8). Catalysed by betaine-aldehyde dehydrogenase: betB.

[C1-unit interconversion, prokaryotes (module M00140, partly present)]
(1) Tetrahydrofolate <=> 5,10-Methylenetetrahydrofolate. 5,10-Methylenetetrahydrofolate + Glycine + H2O <=> Tetrahydrofolate + L-Serine (R00945, EC 2.1.2.1). Catalysed by glycine hydroxymethyltransferase: glyA (QS795_011520).
(2) 5,10-Methylenetetrahydrofolate <=> 5,10-Methenyltetrahydrofolate. 5,10-Methylenetetrahydrofolate + NADP+ <=> 5,10-Methenyltetrahydrofolate + NADPH (R01220, EC 1.5.1.5). Catalysed by methylenetetrahydrofolate dehydrogenase (NADP+) / methenyltetrahydrofolate cyclohydrolase: folD (QS795_012840).
(3) 5,10-Methenyltetrahydrofolate <=> 10-Formyltetrahydrofolate. 5,10-Methenyltetrahydrofolate + H2O <=> 10-Formyltetrahydrofolate + H+ (R01655, EC 3.5.4.9). Catalysed by methylenetetrahydrofolate dehydrogenase (NADP+) / methenyltetrahydrofolate cyclohydrolase: folD.
(4) 10-Formyltetrahydrofolate <=> Tetrahydrofolate. Reaction R00943.

[Further reactions]
L-Methionine => S-Adenosyl-L-methionine. Orthophosphate + Diphosphate + S-Adenosyl-L-methionine <=> ATP + L-Methionine + H2O (R00177, EC 2.5.1.6). Catalysed by S-adenosylmethionine synthetase: metK (QS795_012545).
5-Methyltetrahydrofolate <=> Tetrahydrofolate. 5-Methyltetrahydrofolate + L-Homocysteine <=> Tetrahydrofolate + L-Methionine (R00946, EC 2.1.1.13). Catalysed by 5-methyltetrahydrofolate--homocysteine methyltransferase: metH (QS795_001755).
Tetrahydrofolate <=> 5,10-Methylenetetrahydrofolate. [Protein]-S8-aminomethyldihydrolipoyllysine + Tetrahydrofolate <=> Dihydrolipoylprotein + 5,10-Methylenetetrahydrofolate + Ammonia (R04125, EC 2.1.2.10). Catalysed by glycine cleavage system T protein (aminomethyltransferase): gcvT (QS795_012175).
Dihydrofolate <=> Tetrahydrofolate. Tetrahydrofolate + NAD+ <=> Dihydrofolate + NADH + H+ (R00936, EC 1.5.1.3). Catalysed by dihydrofolate reductase: folA (QS795_013965).
Dihydrofolate <=> Tetrahydrofolate. Tetrahydrofolate + NADP+ <=> Dihydrofolate + NADPH + H+ (R00939, EC 1.5.1.3). Catalysed by dihydrofolate reductase: folA.
5,10-Methylenetetrahydrofolate => 5-Methyltetrahydrofolate. 5-Methyltetrahydrofolate + NAD+ <=> 5,10-Methylenetetrahydrofolate + NADH + H+ (R07168, EC 1.5.1.54). Catalysed by methylenetetrahydrofolate reductase (NADH): metF (QS795_016840).
5,10-Methenyltetrahydrofolate => Folinic acid. Folinic acid <=> 5,10-Methenyltetrahydrofolate + H2O (R02300, EC 2.1.2.10). Catalysed by glycine cleavage system T protein (aminomethyltransferase): gcvT.
5,10-Methenyltetrahydrofolate => Tetrahydrofolate. 5'-Phosphoribosylglycinamide + 5,10-Methenyltetrahydrofolate + H2O <=> 5'-Phosphoribosyl-N-formylglycinamide + Tetrahydrofolate (R04326, EC 2.1.2.2). Catalysed by phosphoribosylglycinamide formyltransferase 1: purN (QS795_009635).
10-Formyltetrahydrofolate => Tetrahydrofolate. 10-Formyltetrahydrofolate + H2O <=> Formate + Tetrahydrofolate (R00944, EC 3.5.1.10). Catalysed by formyltetrahydrofolate deformylase: purU (QS795_008920).
10-Formyltetrahydrofolate <=> Tetrahydrofolate. 10-Formyltetrahydrofolate + 5'-Phosphoribosylglycinamide <=> Tetrahydrofolate + 5'-Phosphoribosyl-N-formylglycinamide (R04325, EC 2.1.2.2). Catalysed by phosphoribosylglycinamide formyltransferase 1: purN.
10-Formyltetrahydrofolate <=> Tetrahydrofolate. 10-Formyltetrahydrofolate + 1-(5'-Phosphoribosyl)-5-amino-4-imidazolecarboxamide <=> Tetrahydrofolate + 1-(5'-Phosphoribosyl)-5-formamido-4-imidazolecarboxamide (R04560, EC 2.1.2.3). Catalysed by phosphoribosylaminoimidazolecarboxamide formyltransferase / IMP cyclohydrolase: purH (QS795_001680).
Folate => Tetrahydrofolate. Tetrahydrofolate + 2 NAD+ <=> Folate + 2 NADH + 2 H+ (R00937, EC 1.5.1.3). Catalysed by dihydrofolate reductase: folA.
Folate => Tetrahydrofolate. Tetrahydrofolate + 2 NADP+ <=> Folate + 2 NADPH + 2 H+ (R00940, EC 1.5.1.3). Catalysed by dihydrofolate reductase: folA.
Folate <=> Dihydrofolate. Dihydrofolate + NAD+ <=> Folate + NADH + H+ (R02235, EC 1.5.1.3). Catalysed by dihydrofolate reductase: folA.
Folate <=> Dihydrofolate. Dihydrofolate + NADP+ <=> Folate + NADPH + H+ (R02236, EC 1.5.1.3). Catalysed by dihydrofolate reductase: folA.

[Other genes on the map]
gcvP (QS795_012165): glycine cleavage system P protein (glycine dehydrogenase) [K00281; EC 1.4.4.2]
lpdA (QS795_012270): dihydrolipoyl dehydrogenase [K00382; EC 1.8.1.4]
gcvH (QS795_012170): glycine cleavage system H protein [K02437]

[Modules complete in this genome]
Tetrahydrofolate biosynthesis, GTP => THF (M00126)
Betaine biosynthesis, choline => betaine (M00555)
Glycine cleavage system (M00621)
